One subsystem of 16bestgem Fucus serratus MALE, a genome-scale metabolic model of Fucus serratus: 4 reactions and 13 genes.

- H+ + 2 pyruvate → (S)-2-acetolactate + CO2 in the cytosol. (S)-2-acetolactate pyruvate-lyase (carboxylating), encoded by (F_serratus_M_contig2056_6266_1) or (F_serratus_M_contig29_9281_1 and F_serratus_M_contig2275_7117_1) or (F_serratus_M_contig6975_18079_1 and F_serratus_M_contig5_14792_1).
- (S)-2-acetolactate + NADPH + H+ → (2R)-2,3-dihydroxy-3-methylbutanoate + NADP+ in the cytosol. (R)-2,3-Dihydroxy-3-methylbutanoate:NADP+ oxidoreductase (isomerizing), encoded by (F_serratus_M_contig1045_463_1) or (F_serratus_M_contig567_16005_1).
- (2R)-2,3-dihydroxy-3-methylbutanoate → 3-methyl-2-oxobutanoate + H2O in the cytosol. (R)-2,3-Dihydroxy-3-methylbutanoate hydro-lyase, encoded by F_serratus_M_contig192_5529_1.
- L-valine + 2-oxoglutarate ⇌ L-glutamate + 3-methyl-2-oxobutanoate in the cytosol. L-Valine:2-oxoglutarate aminotransferase, encoded by (F_serratus_M_contig130_2252_1) or (F_serratus_M_contig252_8076_1 and F_serratus_M_contig252_8073_1) or (F_serratus_M_contig951_20887_1 and F_serratus_M_contig951_20883_1) or (F_serratus_M_contig951_20887_1) or (F_serratus_M_contig951_20883_1).

Genes: F_serratus_M_contig1045_463_1, F_serratus_M_contig567_16005_1, F_serratus_M_contig2056_6266_1, F_serratus_M_contig29_9281_1, F_serratus_M_contig2275_7117_1, F_serratus_M_contig6975_18079_1, F_serratus_M_contig5_14792_1, F_serratus_M_contig130_2252_1, F_serratus_M_contig252_8076_1, F_serratus_M_contig252_8073_1, F_serratus_M_contig951_20887_1, F_serratus_M_contig951_20883_1, F_serratus_M_contig192_5529_1

Subsystem: L-valine biosynthesis